5-phospho-alpha-D-ribose 1-diphosphate biosynthesis in Weissella koreensis

Class: Metabolic intermediate biosynthesis. Proteins placed by automatic annotation (unreviewed entries).

Sub-pathway: 5-phospho-alpha-D-ribose 1-diphosphate from D-ribose 5-phosphate (route I)
Step 1 of 1: ribose-phosphate diphosphokinase (EC 2.7.6.1). Genes: prs (FY536_02520, A0A7H1ML80)
  D-ribose 5-phosphate + ATP = 5-phospho-alpha-D-ribose 1-diphosphate + AMP + H(+) [RHEA:15609]

Not placed at a step:
Member: phosphopentomutase (EC 5.4.2.7). Genes: deoB (FY536_04380, A0A7H1MM60)
  2-deoxy-alpha-D-ribose 1-phosphate = 2-deoxy-D-ribose 5-phosphate [RHEA:27658]
  alpha-D-ribose 1-phosphate = D-ribose 5-phosphate [RHEA:18793]
